# Leukocyte transendothelial migration - Macaca mulatta (rhesus monkey)
KEGG pathway mcc04670
Organism: Macaca mulatta (rhesus monkey) (Eukaryotes > Animals > Mammals > Primates)
Derived from the reference map by orthology, which does not show that the pathway is active here.
Class: Organismal Systems > Immune system

Leukocyte migaration from the blood into tissues is vital for immune surveillance and inflammation. During this diapedesis of leukocytes, the leukocytes bind to endothelial cell adhesion molecules (CAM) and then migrate across the vascular endothelium. A leukocyte adherent to CAMs on the endothelial cells moves forward by leading-edge protrusion and retraction of its tail. In this process, alphaL /beta2 integrin activates through Vav1, RhoA, which subsequently activates the kinase p160ROCK. ROCK activation leads to MLC phosphorylation, resulting in retraction of the actin cytoskeleton. Moreover, Leukocytes activate endothelial cell signals that stimulate endothelial cell retraction during localized dissociation of the endothelial cell junctions. ICAM-1-mediated signals activate an endothelial cell calcium flux and PKC, which are required for ICAM-1 dependent leukocyte migration. VCAM-1 is involved in the opening of the "endothelial passage" through which leukocytes can extravasate. In this regard, VCAM-1 ligation induces NADPH oxidase activation and the production of reactive oxygen species (ROS) in a Rac-mediated manner, with subsequent activation of matrix metallopoteinases and loss of VE-cadherin-mediated adhesion.

Interactions and regulation (reference wiring, genes placed by orthology):
* RAPGEF4/RAPGEF3 activates the complex of RAP1A/RAP1B/693750 [RAP1B] + RASSF5.
* The complex of RAP1A/RAP1B/693750 [RAP1B] + RASSF5 activates the complex of ITGB1 + ITGA4, the complex of ITGAL + ITGB2 and the complex of ITGAM + ITGB2.
* The complex of ITGAL + ITGB2 activates VAV1/VAV3/VAV2.
* The complex of ITGAL + ITGB2 acts indirectly on PTK2B.
* VAV1/VAV3/VAV2 activates RHOA.
* RHOA activates ROCK1/ROCK2.
* ROCK1/ROCK2 activates MYL2 group (MYL2, MYL5, MYL7, MYL9, MYL10, MYL12B, MYL12A, MYL11).
* PTK2B acts indirectly on VAV1/VAV3/VAV2.
* VAV1/VAV3/VAV2 activates RAC2, CDC42 and RAC1.
* JAM3 binds the complex of ITGB2 + ITGAM.
* F11R binds the complex of ITGB2 + ITGAL.
* VCAM1 binds the complex of ITGB1 + ITGA4 and MSN/EZR.
* VCAM1 acts indirectly on PIK3CA group (PIK3CA, PIK3CD, PIK3CB, PIK3R1, PIK3R3, PIK3R2).
* MSN/EZR acts indirectly on ACTB/ACTG1/705671 [ACTB_G1].
* PIK3CA group acts indirectly on RAC1.
* RAC1 activates the complex of CYBB + CYBA + NCF2 + NCF1 + NCF4.
* MSN/EZR binds ICAM1.
* ICAM1 binds the complex of ITGAL + ITGB2.
* ICAM1 activates PLCG1/PLCG2.
* ICAM1 acts indirectly on RHOA.
* RHOA acts indirectly on PTK2, PXN and BCAR1.
* ROCK1/ROCK2 activates MYL2 group by phosphorylation.
* MYL2 group activates ACTB/ACTG1/705671 [ACTB_G1].
* ACTB/ACTG1/705671 [ACTB_G1] binds CTNNA1/CTNNA3/CTNNA2.
* CTNNA1/CTNNA3/CTNNA2 binds CTNNB1.
* THY1 binds the complex of ITGAM + ITGB2.
* THY1 inhibits ARHGAP35/ARHGAP5.
* ARHGAP35/ARHGAP5 inhibits RHOA.
* CXCL12 binds CXCR4.
* CXCR4 binds GNAI3/GNAI2/GNAI1.
* CXCR4 acts indirectly on PTK2B.
* GNAI3/GNAI2/GNAI1 activates PIK3CA group.
* PIK3CA group activates ITK/TXK.
* ITK/TXK activates VAV1/VAV3/VAV2.
* JAM2 binds the complex of ITGB1 + ITGA4.
* CD99L2/CD99/106995376 [CD99] binds CD99L2/CD99/106995376 [CD99].
* PECAM1 binds CTNNB1.
* PECAM1 dissociates from PECAM1.
* PRKCA/PRKCB/PRKCG acts indirectly on PTK2, PXN and BCAR1.
* RAP1A/RAP1B/693750 [RAP1B] inhibits RHOA and SIPA1.
* RAP1A/RAP1B/693750 [RAP1B] binds AFDN.
* CLDN24 group (CLDN24, CLDN25, CLDN34, CLDN14, CLDN10, CLDN11, CLDN19, CLDN9, CLDN23, CLDN6, CLDN22, CLDN2, CLDN20, CLDN12, CLDN1, CLDN16, CLDN8, CLDN17, CLDN5, CLDN7, CLDN18, CLDN3, CLDN4, CLDN15, OCLN, ESAM) binds CLDN24 group.
* CDH5 binds CTNND1 and CTNNB1.
* CDH5 dissociates from CDH5.

Genes:
* CLDN24 (100423881): putative claudin-24 [K06087]
* VAV1 (100424246): proto-oncogene vav isoform X1 [K05730]
* CLDN25 (100426356): putative claudin-25 [K06087]
* JAM2 (100427824): junctional adhesion molecule B [K06735]
* ARHGAP5 (100430157): rho GTPase-activating protein 5 [K13709]
* CLDN34 (106995150): claudin-34 [K06087]
* 106995376: CD99 antigen [K06520]
* MYL10 (106997584): myosin regulatory light chain 10 isoform X3 [K12756]
* CTNNB1 (574265): catenin beta-1 [K02105]
* ACTB (574285): actin, cytoplasmic 1 [K05692]
* ITGB1 (574312): integrin beta-1 isoform X1 [K05719]
* CXCL12 (574334): stromal cell-derived factor 1 precursor [K10031]
* CTNNA1 (574385): catenin alpha-1 [K05691]
* CDH5 (693297): cadherin-5 [K06533]
* AFDN (693560): afadin isoform X1 [K05702]
* ACTN4 (693666): alpha-actinin-4 [K05699]
* 693750: LOW QUALITY PROTEIN: ras-related protein Rap-1b [K07836]
* JAM3 (694042): junctional adhesion molecule C [K06785]
* NCF1 (694207): neutrophil cytosol factor 1 [K08011]
* VAV3 (694685): guanine nucleotide exchange factor VAV3 isoform X2 [K05730]
* MYL12B (694957): myosin regulatory light chain 12B [K12757]
* MYL12A (695077): myosin, light chain 12A, regulatory, non-sarcomeric isoform X1 [K12757]
* CLDN14 (695087): claudin-14 [K06087]
* RASSF5 (695382): ras association domain-containing protein 5 isoform X1 [K08015]
* NCF4 (695612): neutrophil cytosol factor 4 isoform X1 [K08012]
* CLDN10 (695638): claudin-10 isoform X1 [K06087]
* CTNNA3 (696040): catenin alpha-3 [K05691]
* PXN (696336): paxillin isoform X1 [K05760]
* CLDN11 (696363): claudin-11 [K06087]
* CYBB (696542): cytochrome b-245 heavy chain [K21421; EC 1.-.-.-]
* RAC2 (696709): ras-related C3 botulinum toxin substrate 2 [K07860]
* CYBA (696748): cytochrome b-245, alpha polypeptide [K08009]
* PLCG1 (697069): 1-phosphatidylinositol 4,5-bisphosphate phosphodiesterase gamma-1 isoform X1 [K01116; EC 3.1.4.11]
* MYL5 (697765): myosin light chain 5 isoform X1 [K12753]
* CLDN19 (697807): claudin-19 isoform X1 [K06087]
* RAPGEF4 (698148): rap guanine nucleotide exchange factor 4 isoform X1 [K04351]
* ROCK1 (698223): rho-associated protein kinase 1 [K04514; EC 2.7.11.39]
* MMP2 (698478): 72 kDa type IV collagenase [K01398; EC 3.4.24.24]
* PIK3R1 (698996): phosphatidylinositol 3-kinase regulatory subunit alpha [K02649]
* GNAI3 (699310): guanine nucleotide-binding protein G(k) subunit alpha [K04630]
* CLDN9 (699721): claudin-9 [K06087]
* CLDN23 (699752): claudin-23 [K06087]
* CLDN6 (699854): claudin-6 precursor [K06087]
* RHOH (700499): rho-related GTP-binding protein RhoH [K07873]
* OCLN (700504): occludin [K06088]
* PTK2 (700634): focal adhesion kinase 1 isoform X8 [K05725; EC 2.7.10.2]
* PRKCB (701195): protein kinase C beta type [K19662; EC 2.7.11.13]
* CLDN22 (701348): claudin-22 [K06087]
* CLDN2 (701378): claudin-2 isoform X2 [K06087]
* CLDN20 (701937): claudin-20 [K06087]
* GNAI2 (703780): guanine nucleotide-binding protein G(i) subunit alpha-2 [K04630]
* RAPGEF3 (703967): rap guanine nucleotide exchange factor 3 isoform X2 [K08014]
* CLDN12 (704058): claudin-12 [K06087]
* CTNND1 (704212): catenin delta-1 [K05690]
* CLDN1 (704330): claudin-1 [K06087]
* RAP1A (704404): ras-related protein Rap-1A [K04353]
* CLDN16 (704442): claudin-16 [K06087]
* EZR (704716): ezrin isoform X1 [K08007]
* ITGA4 (704745): integrin alpha-4 [K06483]
* TXK (705104): tyrosine-protein kinase TXK [K08016; EC 2.7.10.2]
* THY1 (705321): thy-1 membrane glycoprotein precursor [K06514]
* CLDN8 (705345): claudin-8 [K06087]
* CLDN17 (705582): claudin-17 [K06087]
* 705671: actin, cytoplasmic 2-like [K05692]
* RHOA (706455): transforming protein RhoA [K04513]
* MYL7 (707293): myosin regulatory light chain 2, atrial isoform [K12754]
* PIK3R3 (707310): phosphatidylinositol 3-kinase regulatory subunit gamma [K02649]
* CXCR4 (707329): C-X-C chemokine receptor type 4 [K04189]
* CDC42 (707637): cell division control protein 42 homolog [K04393]
* MMP9 (708084): matrix metalloproteinase-9 precursor [K01403; EC 3.4.24.35]
* ROCK2 (708444): rho-associated protein kinase 2 [K04514, K17388; EC 2.7.11.39, 2.7.11.39]
* GNAI1 (708940): guanine nucleotide-binding protein G(i) subunit alpha-1 isoform X1 [K04630]
* CD99L2 (708996): CD99 antigen-like protein 2 precursor [K06520]
* MYL9 (709784): myosin regulatory light polypeptide 9 [K12755]
* PIK3CA (709959): phosphatidylinositol 4,5-bisphosphate 3-kinase catalytic subunit alpha isoform [K00922; EC 2.7.1.153]
* PIK3CD (710552): phosphatidylinositol 4,5-bisphosphate 3-kinase catalytic subunit delta isoform isoform X1 [K00922; EC 2.7.1.153]
* ITGB2 (710577): integrin beta-2 isoform X1 [K06464]
* MSN (711712): moesin [K05763]
* MYL11 (711778): myosin regulatory light chain 2, skeletal muscle isoform [K12758]
* CLDN5 (711884): LOW QUALITY PROTEIN: claudin-5 [K06087]
* MYL2 (711937): myosin regulatory light chain 2, ventricular/cardiac muscle isoform [K10351]
* ITGAL (711945): integrin alpha-L isoform X2 [K05718]
* ACTN1 (711994): alpha-actinin-1 isoform X1 [K05699]
* VCAM1 (712036): vascular cell adhesion protein 1 [K06527]
* PTPN11 (712044): tyrosine-protein phosphatase non-receptor type 11 [K07293; EC 3.1.3.48]
* CTNNA2 (712135): catenin alpha-2 [K05691]
* ESAM (712200): endothelial cell-selective adhesion molecule precursor [K06787]
* ICAM1 (712280): intercellular adhesion molecule 1 precursor [K06490]
* PTK2B (712787): protein-tyrosine kinase 2-beta isoform X1 [K05871; EC 2.7.10.2]
* VAV2 (713227): guanine nucleotide exchange factor VAV2 [K05730]
* ACTG1 (713687): actin, cytoplasmic 2 [K05692]
* BCAR1 (713965): breast cancer anti-estrogen resistance protein 1 isoform X1 [K05726]
* PLCG2 (714173): 1-phosphatidylinositol 4,5-bisphosphate phosphodiesterase gamma-2 isoform X1 [K05859; EC 3.1.4.11]
* CLDN7 (714647): claudin-7 [K06087]
* ITGAM (714832): integrin alpha-M isoform X3 [K06461]
* NCF2 (715052): neutrophil cytosol factor 2 isoform X1 [K08010]
* ITK (715471): tyrosine-protein kinase ITK/TSK [K07363; EC 2.7.10.2]
* MAPK12 (715745): mitogen-activated protein kinase 12 isoform X1 [K04441; EC 2.7.11.24]
* MAPK11 (715794): mitogen-activated protein kinase 11 [K04441; EC 2.7.11.24]
* SIPA1 (715958): signal-induced proliferation-associated protein 1 isoform X1 [K08013]
* VASP (716022): vasodilator-stimulated phosphoprotein isoform X1 [K06274]
* PIK3CB (716098): phosphatidylinositol 4,5-bisphosphate 3-kinase catalytic subunit beta isoform isoform X1 [K00922; EC 2.7.1.153]
* CLDN18 (716628): claudin-18 isoform X2 [K06087]
* CLDN3 (716771): claudin-3 [K06087]
* CLDN4 (716808): claudin-4 [K06087]
* ARHGAP35 (716936): rho GTPase-activating protein 35 [K05732]
* RAC1 (717755): ras-related C3 botulinum toxin substrate 1 isoform X1 [K04392]
* RAP1B (718171): ras-related protein Rap-1b [K07836]
* PECAM1 (718302): platelet endothelial cell adhesion molecule isoform X1 [K06471]
* PRKCA (718412): protein kinase C alpha type [K02677; EC 2.7.11.13]
* MAPK14 (718976): mitogen-activated protein kinase 14 isoform X1 [K04441; EC 2.7.11.24]
* MAPK13 (719085): mitogen-activated protein kinase 13 isoform X1 [K04441; EC 2.7.11.24]
* PIK3R2 (719367): phosphatidylinositol 3-kinase regulatory subunit beta [K02649]
* CLDN15 (719637): claudin-15 [K06087]
* F11R (719824): junctional adhesion molecule A precursor [K06089]
* PRKCG (720263): protein kinase C gamma type [K19663; EC 2.7.11.13]
* CD99 (720563): CD99 antigen isoform X1 [K06520]
* VCL (721921): vinculin isoform X1 [K05700]

Compounds on the reference map, across all species:
Hydrogen peroxide; Calcium cation; 3',5'-Cyclic AMP; 1-Phosphatidyl-D-myo-inositol 4,5-bisphosphate

Related pathways:
* Cell adhesion molecule (CAM) interaction; Regulation of actin cytoskeleton

References:
* van Buul JD and Hordijk PL. Signaling in leukocyte transendothelial migration. Arterioscler Thromb Vasc Biol 24:824-33 (2004) doi:10.1161/01.ATV.0000122854.76267.5c
* Wittchen ES et al. Trading spaces: Rap, Rac, and Rho as architects of transendothelial migration. Curr Opin Hematol 12:14-21 (2005) doi:10.1097/01.moh.0000147892.83713.a7
* Barreiro O et al. Interactive protrusive structures during leukocyte adhesion and transendothelial migration. Front Biosci 9:1849-63 (2004) doi:10.2741/1285
* Cook-Mills JM and Deem TL. Active participation of endothelial cells in inflammation. J Leukoc Biol 77:487-95 (2005) doi:10.1189/jlb.0904554
* Imhof BA and Aurrand-Lions M. Adhesion mechanisms regulating the migration of monocytes. Nat Rev Immunol 4:432-44 (2004) doi:10.1038/nri1375
* Deem TL and Cook-Mills JM. Vascular cell adhesion molecule 1 (VCAM-1) activation of endothelial cell matrix metalloproteinases: role of reactive oxygen species. Blood 104:2385-93 (2004) doi:10.1182/blood-2004-02-0665
* Etienne-Manneville S et al. ICAM-1-coupled cytoskeletal rearrangements and transendothelial lymphocyte migration involve intracellular calcium signaling in brain endothelial cell lines. J Immunol 165:3375-83 (2000) doi:10.4049/jimmunol.165.6.3375
* Chavakis T et al. Leukocyte trans-endothelial migration: JAMs add new pieces to the puzzle. Thromb Haemost 89:13-7 (2003) doi:10.1055/s-0037-1613537
* Berg LJ et al. Tec family kinases in T lymphocyte development and function. Annu Rev Immunol 23:549-600 (2005) doi:10.1146/annurev.immunol.22.012703.104743
